# DNA damage response > DNA repair polymerase activities > DNA polymerase kappa (POLK)

Organism: Panicum hallii
Source: MapMan bin assignment (PLAZA 5.0)

Genes assigned to this bin (1):
- Pahal.9G166000

Identifier: 14.2.3
Parent bin: DNA damage response > DNA repair polymerase activities
